Protoporphyrin-IX biosynthesis in Niallia taxi

Class: Porphyrin-containing compound metabolism. Proteins placed by automatic annotation (unreviewed entries).

Sub-pathway: 5-aminolevulinate from L-glutamyl-tRNA(Glu)
Step 1 of 2: glutamyl-tRNA reductase (EC 1.2.1.70). Genes: hemA (EM808_05920, A0A437KDG4)
  (S)-4-amino-5-oxopentanoate + tRNA(Glu) + NADP(+) = L-glutamyl-tRNA(Glu) + NADPH + H(+) [RHEA:12344]
Step 2 of 2: glutamate-1-semialdehyde 2,1-aminomutase (EC 5.4.3.8). Genes: hemL (EM808_05945, A0A3S2UXK3), hemL (EM808_24070, A0A437K4H2)
  (S)-4-amino-5-oxopentanoate = 5-aminolevulinate [RHEA:14265]

Sub-pathway: coproporphyrinogen-III from 5-aminolevulinate
Step 1 of 4: porphobilinogen synthase (EC 4.2.1.24). Genes: hemB (EM808_05940, A0A3S2X9X6)
  2 5-aminolevulinate = porphobilinogen + 2 H2O + H(+) [RHEA:24064]
Step 3 of 4: uroporphyrinogen-III synthase (EC 4.2.1.75). Genes: EM808_05935 (A0A3S2TV40)
  hydroxymethylbilane = uroporphyrinogen III + H2O [RHEA:18965]
Step 4 of 4: uroporphyrinogen decarboxylase (EC 4.1.1.37). Genes: hemE (EM808_03915, A0A437KHA5)
  uroporphyrinogen III + 4 H(+) = coproporphyrinogen III + 4 CO2 [RHEA:19865]
